Glycerol degradation via glycerol kinase pathway in Chlorella sorokiniana

Class: Polyol metabolism. Proteins placed by automatic annotation (unreviewed entries).

Member: ribulose-phosphate 3-epimerase (EC 5.1.3.1). Genes: C2E21_3895 (A0A2P6TT72)
  D-ribulose 5-phosphate = D-xylulose 5-phosphate [RHEA:13677]
Other members. Genes: C2E21_3119 (A0A2P6TWF2)
